Tetrahydrofolate biosynthesis in Epilithonimonas mollis

Class: Cofactor biosynthesis. Proteins placed by automatic annotation (unreviewed entries).

Sub-pathway: 2-amino-4-hydroxy-6-hydroxymethyl-7,8-dihydropteridine diphosphate from 7,8-dihydroneopterin triphosphate
Step 3 of 4: dihydroneopterin aldolase (EC 4.1.2.25). Genes: SAMN05444371_1020 (A0A1M6PD69)
  7,8-dihydroneopterin = 6-hydroxymethyl-7,8-dihydropterin + glycolaldehyde [RHEA:10540]

Sub-pathway: 7,8-dihydrofolate from 2-amino-4-hydroxy-6-hydroxymethyl-7,8-dihydropteridine diphosphate and 4-aminobenzoate
Step 1 of 2: dihydropteroate synthase (EC 2.5.1.15). Genes: SAMN05444371_3166 (A0A1M6U6T6)
  (7,8-dihydropterin-6-yl)methyl diphosphate + 4-aminobenzoate = 7,8-dihydropteroate + diphosphate [RHEA:19949]

Sub-pathway: 5,6,7,8-tetrahydrofolate from 7,8-dihydrofolate
Step 1 of 1: dihydrofolate reductase (EC 1.5.1.3). Genes: SAMN05444371_0927 (A0A1M6P8I3)
  (6S)-5,6,7,8-tetrahydrofolate + NADP(+) = 7,8-dihydrofolate + NADPH + H(+) [RHEA:15009]

Not placed at a step:
Other members. Genes: SAMN05444371_0985 (A0A1M6PBI5)
